NAD(+) biosynthesis in Actibacterium lipolyticum

Class: Cofactor biosynthesis. Proteins placed by automatic annotation (unreviewed entries).

Sub-pathway: iminoaspartate from L-aspartate (oxidase route)
Step 1 of 1: L-aspartate oxidase (EC 1.4.3.16). Genes: nadB (COL8621_03604, A0A238L7L2)
  L-aspartate + O2 = iminosuccinate + H2O2 [RHEA:25876]

Sub-pathway: nicotinate D-ribonucleotide from nicotinate
Step 1 of 1: nicotinate phosphoribosyltransferase (EC 6.3.4.21). Genes: pncB (COL8621_03215, A0A238KV17)
  5-phospho-alpha-D-ribose 1-diphosphate + nicotinate + ATP + H2O = nicotinate beta-D-ribonucleotide + ADP + phosphate + diphosphate [RHEA:36163]

Sub-pathway: quinolinate from L-kynurenine
Step 2 of 3: kynureninase (EC 3.7.1.3). Genes: kynU (COL8621_01137, A0A238JVX5)
  L-kynurenine + H2O = anthranilate + L-alanine + H(+) [RHEA:16813]
  3-hydroxy-L-kynurenine + H2O = 3-hydroxyanthranilate + L-alanine + H(+) [RHEA:25143]

Sub-pathway: quinolinate from iminoaspartate
Step 1 of 1: quinolinate synthase (EC 2.5.1.72). Genes: nadA (COL8621_03603, A0A238L7J2)
  iminosuccinate + dihydroxyacetone phosphate = quinolinate + phosphate + 2 H2O + H(+) [RHEA:25888]

Sub-pathway: nicotinate D-ribonucleotide from quinolinate
Step 1 of 1: nicotinate-nucleotide diphosphorylase (carboxylating) (EC 2.4.2.19). Genes: nadC (COL8621_03605, A0A238L7K4)
  nicotinate beta-D-ribonucleotide + CO2 + diphosphate = quinolinate + 5-phospho-alpha-D-ribose 1-diphosphate + 2 H(+) [RHEA:12733]

Sub-pathway: deamido-NAD(+) from nicotinate D-ribonucleotide
Step 1 of 1: nicotinate-nucleotide adenylyltransferase (EC 2.7.7.18). Genes: nadD (COL8621_00501, A0A238JLL9)
  nicotinate beta-D-ribonucleotide + ATP + H(+) = deamido-NAD(+) + diphosphate [RHEA:22860]

Sub-pathway: NAD(+) from deamido-NAD(+) (L-Gln route)
Step 1 of 1: NAD(+) synthase (glutamine-hydrolyzing) (EC 6.3.5.1). Genes: nadE (COL8621_00482, A0A238JMT4)
  deamido-NAD(+) + L-glutamine + ATP + H2O = L-glutamate + AMP + diphosphate + NAD(+) + H(+) [RHEA:24384]
